A KEGG organism pathway
Organism: Lactobacillus jensenii (Prokaryotes > Bacteria > Bacilli > Lactobacillus)
Derived from the reference map by orthology, which does not show that the pathway is active here.

[Reactions]
* UDP-N-acetyl-alpha-D-glucosamine => UDP-N-acetyl-3-(1-carboxyvinyl)-D-glucosamine. Phosphoenolpyruvate + UDP-N-acetyl-alpha-D-glucosamine <=> UDP-N-acetyl-3-(1-carboxyvinyl)-D-glucosamine + Orthophosphate (R00660, EC 2.5.1.7). Catalysed by UDP-N-acetylglucosamine 1-carboxyvinyltransferase: BUE77_01545.
* UDP-N-acetyl-3-(1-carboxyvinyl)-D-glucosamine => UDP-N-acetylmuramate. UDP-N-acetylmuramate + NAD+ <=> UDP-N-acetyl-3-(1-carboxyvinyl)-D-glucosamine + NADH + H+ (R03191, EC 1.3.1.98). Catalysed by UDP-N-acetylmuramate dehydrogenase: BUE77_03370.
* UDP-N-acetylmuramate => UDP-N-acetylmuramoyl-L-alanine. ATP + UDP-N-acetylmuramate + L-Alanine <=> ADP + Orthophosphate + UDP-N-acetylmuramoyl-L-alanine (R03193, EC 6.3.2.8). Catalysed by UDP-N-acetylmuramate--alanine ligase: BUE77_06470.
* UDP-N-acetylmuramoyl-L-alanine => UDP-N-acetylmuramoyl-L-alanyl-D-glutamate. ATP + UDP-N-acetylmuramoyl-L-alanine + D-Glutamate <=> ADP + Orthophosphate + UDP-N-acetylmuramoyl-L-alanyl-D-glutamate (R02783, EC 6.3.2.9). Catalysed by UDP-N-acetylmuramoylalanine--D-glutamate ligase: murD (BUE77_05870).
* UDP-N-acetylmuramoyl-L-alanyl-gamma-D-glutamyl-L-lysine + D-Alanyl-D-alanine => UDPMurNAc(oyl-L-Ala-D-gamma-Glu-L-Lys-D-Ala-D-Ala). ATP + UDP-N-acetylmuramoyl-L-alanyl-gamma-D-glutamyl-L-lysine + D-Alanyl-D-alanine <=> ADP + Orthophosphate + UDPMurNAc(oyl-L-Ala-D-gamma-Glu-L-Lys-D-Ala-D-Ala) (R04573, EC 6.3.2.10). Catalysed by UDP-N-acetylmuramoyl-tripeptide--D-alanyl-D-alanine ligase: BUE77_01675.
* UDPMurNAc(oyl-L-Ala-D-gamma-Glu-L-Lys-D-Ala-D-Ala) + di-trans,poly-cis-Undecaprenyl phosphate => MurAc(oyl-L-Ala-D-gamma-Glu-L-Lys-D-Ala-D-Ala)-diphospho-undecaprenol. UDPMurNAc(oyl-L-Ala-D-gamma-Glu-L-Lys-D-Ala-D-Ala) + di-trans,poly-cis-Undecaprenyl phosphate <=> UMP + MurAc(oyl-L-Ala-D-gamma-Glu-L-Lys-D-Ala-D-Ala)-diphospho-undecaprenol (R05629, EC 2.7.8.13). Catalysed by phospho-N-acetylmuramoyl-pentapeptide-transferase: BUE77_05875.
* MurAc(oyl-L-Ala-D-gamma-Glu-L-Lys-D-Ala-D-Ala)-diphospho-undecaprenol => Undecaprenyl-diphospho-N-acetylmuramoyl-(N-acetylglucosamine)-L-alanyl-gamma-D-glutamyl-L-lysyl-D-alanyl-D-alanine. MurAc(oyl-L-Ala-D-gamma-Glu-L-Lys-D-Ala-D-Ala)-diphospho-undecaprenol + UDP-N-acetyl-alpha-D-glucosamine <=> Undecaprenyl-diphospho-N-acetylmuramoyl-(N-acetylglucosamine)-L-alanyl-gamma-D-glutamyl-L-lysyl-D-alanyl-D-alanine + UDP (R05662, EC 2.4.1.227). Catalysed by UDP-N-acetylglucosamine--N-acetylmuramyl-(pentapeptide) pyrophosphoryl-undecaprenol N-acetylglucosamine transferase: BUE77_05865.
* Undecaprenyl-diphospho-N-acetylmuramoyl-(N-acetylglucosamine)-L-alanyl-gamma-D-glutamyl-L-lysyl-D-alanyl-D-alanine => Undecaprenyl-diphospho-N-acetylmuramoyl-(N-acetylglucosamine)-L-alanyl-D-isoglutaminyl-L-lysyl-D-alanyl-D-alanine. ATP + Undecaprenyl-diphospho-N-acetylmuramoyl-(N-acetylglucosamine)-L-alanyl-gamma-D-glutamyl-L-lysyl-D-alanyl-D-alanine + Ammonia <=> ADP + Orthophosphate + Undecaprenyl-diphospho-N-acetylmuramoyl-(N-acetylglucosamine)-L-alanyl-D-isoglutaminyl-L-lysyl-D-alanyl-D-alanine (R05030, EC 6.3.5.13). Catalysed by lipid II isoglutaminyl synthase (glutamine-hydrolysing): BUE77_01100; lipid II isoglutaminyl synthase (glutamine-hydrolysing): BUE77_06100.
* UDP-N-acetylmuramoyl-L-alanyl-D-glutamate => UDP-N-acetylmuramoyl-L-alanyl-gamma-D-glutamyl-meso-2,6-diaminopimelate. ATP + UDP-N-acetylmuramoyl-L-alanyl-D-glutamate + meso-2,6-Diaminoheptanedioate <=> ADP + Orthophosphate + UDP-N-acetylmuramoyl-L-alanyl-gamma-D-glutamyl-meso-2,6-diaminopimelate (R02788, EC 6.3.2.13). Catalysed by UDP-N-acetylmuramoyl-L-alanyl-D-glutamate--2,6-diaminopimelate ligase: BUE77_07715.
* UDP-N-acetylmuramoyl-L-alanyl-gamma-D-glutamyl-meso-2,6-diaminopimelate + D-Alanyl-D-alanine => UDP-N-acetylmuramoyl-L-alanyl-D-glutamyl-6-carboxy-L-lysyl-D-alanyl-D-alanine. ATP + UDP-N-acetylmuramoyl-L-alanyl-gamma-D-glutamyl-meso-2,6-diaminopimelate + D-Alanyl-D-alanine <=> ADP + Orthophosphate + UDP-N-acetylmuramoyl-L-alanyl-D-glutamyl-6-carboxy-L-lysyl-D-alanyl-D-alanine (R04617, EC 6.3.2.10). Catalysed by UDP-N-acetylmuramoyl-tripeptide--D-alanyl-D-alanine ligase: BUE77_01675.
* UDP-N-acetylmuramoyl-L-alanyl-D-glutamyl-6-carboxy-L-lysyl-D-alanyl-D-alanine + di-trans,poly-cis-Undecaprenyl phosphate => Undecaprenyl-diphospho-N-acetylmuramoyl-L-alanyl-D-glutamyl-meso-2,6-diaminopimeloyl-D-alanyl-D-alanine. UDP-N-acetylmuramoyl-L-alanyl-D-glutamyl-6-carboxy-L-lysyl-D-alanyl-D-alanine + di-trans,poly-cis-Undecaprenyl phosphate <=> UMP + Undecaprenyl-diphospho-N-acetylmuramoyl-L-alanyl-D-glutamyl-meso-2,6-diaminopimeloyl-D-alanyl-D-alanine (R05630, EC 2.7.8.13). Catalysed by phospho-N-acetylmuramoyl-pentapeptide-transferase: BUE77_05875.
* Undecaprenyl-diphospho-N-acetylmuramoyl-L-alanyl-D-glutamyl-meso-2,6-diaminopimeloyl-D-alanyl-D-alanine => Undecaprenyl-diphospho-N-acetylmuramoyl-(N-acetylglucosamine)-L-alanyl-D-glutamyl-meso-2,6-diaminopimeloyl-D-alanyl-D-alanine. Undecaprenyl-diphospho-N-acetylmuramoyl-L-alanyl-D-glutamyl-meso-2,6-diaminopimeloyl-D-alanyl-D-alanine + UDP-N-acetyl-alpha-D-glucosamine <=> Undecaprenyl-diphospho-N-acetylmuramoyl-(N-acetylglucosamine)-L-alanyl-D-glutamyl-meso-2,6-diaminopimeloyl-D-alanyl-D-alanine + UDP (R05032, EC 2.4.1.227). Catalysed by UDP-N-acetylglucosamine--N-acetylmuramyl-(pentapeptide) pyrophosphoryl-undecaprenol N-acetylglucosamine transferase: BUE77_05865.
* UDP-N-acetyl-3-(1-carboxyvinyl)-D-glucosamine => UDP-N-acetylmuramate. UDP-N-acetylmuramate + NADP+ <=> UDP-N-acetyl-3-(1-carboxyvinyl)-D-glucosamine + NADPH + H+ (R03192, EC 1.3.1.98). Catalysed by UDP-N-acetylmuramate dehydrogenase: BUE77_03370.
* D-Alanine <=> D-Alanyl-D-alanine. ATP + 2 D-Alanine <=> ADP + Orthophosphate + D-Alanyl-D-alanine (R01150, EC 6.3.2.4). Catalysed by D-alanine-D-alanine ligase: BUE77_08005.
* trans,trans-Farnesyl diphosphate => di-trans,poly-cis-Undecaprenyl diphosphate. trans,trans-Farnesyl diphosphate + 8 Isopentenyl diphosphate <=> di-trans,poly-cis-Undecaprenyl diphosphate + 8 Diphosphate (R06447, EC 2.5.1.31). Catalysed by undecaprenyl diphosphate synthase: BUE77_03880.
* di-trans,poly-cis-Undecaprenyl diphosphate => di-trans,poly-cis-Undecaprenyl phosphate. di-trans,poly-cis-Undecaprenyl diphosphate + H2O <=> di-trans,poly-cis-Undecaprenyl phosphate + Orthophosphate (R05627, EC 3.6.1.27). Catalysed by undecaprenyl-diphosphatase: BUE77_03095; undecaprenyl-diphosphatase: BUE77_02575.

[Other genes on the map]
* BUE77_04490: penicillin-binding protein [K05366; EC 2.4.99.28, 3.4.16.4]
* BUE77_06725: carboxypeptidase [K12555; EC 2.4.99.28, 3.4.16.4]
* BUE77_05880: penicillin-binding protein [K08724]
* BUE77_06295: cell division protein FtsI [K21465]
* BUE77_06745: D-alanyl-D-alanine carboxypeptidase [K07258; EC 3.4.16.4]
* BUE77_04185: D-alanyl-D-alanine carboxypeptidase [K07258; EC 3.4.16.4]

Name of this pathway: Peptidoglycan biosynthesis - Lactobacillus jensenii
KEGG pathway lje00550
Class: Metabolism > Glycan biosynthesis and metabolism
